Pyruvate fermentation in Bacteroides caecimuris

Class: Fermentation. Proteins placed by automatic annotation (unreviewed entries).

Sub-pathway: formate from pyruvate
Step 1 of 1: formate C-acetyltransferase (EC 2.3.1.54). Genes: A4V03_10715 (A0A1C7H1X5)
  formate + acetyl-CoA = pyruvate + CoA [RHEA:11844]
